Organism: Pontivivens insulae. Proteins placed by automatic annotation (unreviewed entries).

Sub-pathway: betaine aldehyde from choline (cytochrome c reductase route)
Step 1 of 1: choline dehydrogenase (EC 1.1.99.1). Genes: betA (POI8812_00734, A0A2R8A878)
  choline + A = betaine aldehyde + AH2 [RHEA:17433]

Sub-pathway: betaine from betaine aldehyde
Step 1 of 1: betaine-aldehyde dehydrogenase (EC 1.2.1.8). Genes: betB_2 (POI8812_01347, A0A2R8A9Z3)
  betaine aldehyde + NAD(+) + H2O = glycine betaine + NADH + 2 H(+) [RHEA:15305]

Not placed at a step:
Other members. Genes: betI_1 (POI8812_00733, A0A2R8A873)

Pathway: betaine biosynthesis via choline pathway (amine and polyamine biosynthesis) in Pontivivens insulae.
